Tricarboxylic acid cycle in Aureimonas flava

Class: Carbohydrate metabolism. Proteins placed by automatic annotation (unreviewed entries).

Sub-pathway: isocitrate from oxaloacetate
Step 1 of 2: citrate synthase (unknown stereospecificity) (EC 2.3.3.16); citrate (Si)-synthase (EC 2.3.3.1). Genes: gltA (D3218_09545, A0A3A1WMB6)
  oxaloacetate + acetyl-CoA + H2O = citrate + CoA + H(+) [RHEA:16845]
Step 2 of 2: aconitate hydratase (EC 4.2.1.3); 2-methylisocitrate dehydratase (EC 4.2.1.99). Genes: acnA (D3218_11475, A0A3A1WJ35)
  citrate = D-threo-isocitrate [RHEA:10336]
  (2S,3R)-3-hydroxybutane-1,2,3-tricarboxylate = 2-methyl-cis-aconitate + H2O [RHEA:17941]

Sub-pathway: succinate from succinyl-CoA (ligase route)
Step 1 of 1: succinate--CoA ligase (ADP-forming) (EC 6.2.1.5); succinate--CoA ligase (GDP-forming) (EC 6.2.1.4). Genes: sucD (D3218_05560, A0A3A1WRF1)
  succinate + ATP + CoA = succinyl-CoA + ADP + phosphate [RHEA:17661]
  GTP + succinate + CoA = succinyl-CoA + GDP + phosphate [RHEA:22120]
Step 1 of 1: succinate--CoA ligase (ADP-forming) (EC 6.2.1.5); succinate--CoA ligase (GDP-forming) (EC 6.2.1.4); malate--CoA ligase (EC 6.2.1.9). Genes: sucC (D3218_05555, A0A3A1WP16)
  succinate + ATP + CoA = succinyl-CoA + ADP + phosphate [RHEA:17661]
  GTP + succinate + CoA = succinyl-CoA + GDP + phosphate [RHEA:22120]
  (S)-malate + ATP + CoA = (S)-malyl-CoA + ADP + phosphate [RHEA:26193]

Sub-pathway: fumarate from succinate (eukaryal route)
Step 1 of 1: succinate dehydrogenase (EC 1.3.5.1). Genes: D3218_11590 (A0A3A1WJ55), D3218_11600 (A0A3A1WK87)
  a quinone + succinate = fumarate + a quinol [RHEA:40523]

Sub-pathway: (S)-malate from fumarate
Step 1 of 1: fumarate hydratase (EC 4.2.1.2). Genes: fumC (D3218_13995, A0A3A1WKC8)
  (S)-malate = fumarate + H2O [RHEA:12460]

Not placed at a step:
Other members. Genes: sdhD (D3218_11585, A0A3A1WJ41)
